Organism: Haematospirillum jordaniae. Proteins placed by automatic annotation (unreviewed entries).

Sub-pathway: XMP from IMP
Step 1 of 1: IMP dehydrogenase (EC 1.1.1.205). Genes: guaB (AY555_06285, A0A143DEA1)
  IMP + NAD(+) + H2O = XMP + NADH + H(+) [RHEA:11708]

Pathway: XMP biosynthesis via de novo pathway (purine metabolism) in Haematospirillum jordaniae.
